# Lysine degradation - Nocardiopsis dassonvillei
KEGG pathway nda00310
Organism: Nocardiopsis dassonvillei (Prokaryotes > Bacteria > Actinomycetota > Nocardiopsis)
Derived from the reference map by orthology, which does not show that the pathway is active here.
Class: Metabolism > Amino acid metabolism

Lysine degradation, bacteria, L-lysine => glutarate => succinate/acetyl-CoA (module M00957, partly present)
(1) L-Lysine => 5-Aminopentanamide. L-Lysine + Oxygen <=> 5-Aminopentanamide + CO2 + H2O (R00449, EC 1.13.12.2). Catalysed by lysine 2-monooxygenase: Ndas_3618.
(2) 5-Aminopentanamide => 5-Aminopentanoate. 5-Aminopentanamide + H2O <=> 5-Aminopentanoate + Ammonia (R02273, EC 3.5.1.30). Catalysed by 5-aminopentanamidase: Ndas_3619.
(3) 5-Aminopentanoate <=> 5-Oxopentanoate. 5-Aminopentanoate + 2-Oxoglutarate <=> 5-Oxopentanoate + L-Glutamate (R02274, EC 2.6.1.48). Catalysed by 4-aminobutyrate aminotransferase / (S)-3-amino-2-methylpropionate transaminase / 5-aminovalerate transaminase: Ndas_3663.
(4) 5-Oxopentanoate <=> Glutarate. 5-Oxopentanoate + NAD+ + H2O <=> Glutarate + NADH + H+ (R02401, EC 1.2.1.20). Catalysed by succinate-semialdehyde dehydrogenase / glutarate-semialdehyde dehydrogenase: Ndas_4757.
(5) Glutarate + 2-Oxoglutarate => (S)-2-Hydroxyglutarate + Succinate. Reaction R12216. No gene is listed for this step.
(6) (S)-2-Hydroxyglutarate => 2-Oxoglutarate. (S)-2-Hydroxyglutarate + Quinone <=> 2-Oxoglutarate + Hydroquinone (R12217, EC 1.1.5.13). Catalysed by (S)-2-hydroxyglutarate dehydrogenase: Ndas_3046.
(7) From the product of step 4: Glutarate => Glutaryl-CoA. Reaction R13035. No gene is listed for this step.
(8) Glutaryl-CoA => Crotonoyl-CoA. Glutaryl-CoA + Electron-transferring flavoprotein <=> Crotonoyl-CoA + Reduced electron-transferring flavoprotein + CO2 (R02488, EC 1.3.8.6). Catalysed by glutaryl-CoA dehydrogenase: Ndas_0844.
(9) Crotonoyl-CoA => (S)-3-Hydroxybutanoyl-CoA. (S)-3-Hydroxybutanoyl-CoA <=> Crotonoyl-CoA + H2O (R03026, EC 4.2.1.17). Catalysed by enoyl-CoA hydratase: Ndas_0254.
(10) (S)-3-Hydroxybutanoyl-CoA <=> Acetoacetyl-CoA. Reaction R01975. No gene is listed for this step.
(11) Acetoacetyl-CoA => Acetyl-CoA. 2 Acetyl-CoA <=> CoA + Acetoacetyl-CoA (R00238, EC 2.3.1.9). Catalysed by acetyl-CoA C-acetyltransferase: Ndas_0081, Ndas_0357.

Further reactions
  L-2-Aminoadipate 6-semialdehyde <=> L-2-Aminoadipate (R13037). Catalysed by L-aminoadipate-semialdehyde dehydrogenase: Ndas_1935.
  Enzyme N6-(dihydrolipoyl)lysine => Enzyme N6-(lipoyl)lysine. Enzyme N6-(dihydrolipoyl)lysine + NAD+ <=> Enzyme N6-(lipoyl)lysine + NADH + H+ (R07618, EC 1.8.1.4). Catalysed by dihydrolipoyl dehydrogenase: Ndas_0944, Ndas_5367.
  4-Trimethylammoniobutanal => 4-Trimethylammoniobutanoate. 4-Trimethylammoniobutanal + NAD+ + H2O <=> 4-Trimethylammoniobutanoate + NADH + H+ (R03283, EC 1.2.1.3). Catalysed by aldehyde dehydrogenase (NAD+): Ndas_0263, Ndas_1337, Ndas_1930, Ndas_3248, Ndas_3410.
